Organism: Ananas comosus
Source: PineappleCyc enzyme list, placed on PMN pathways by enzyme name (computationally predicted pathway/genome database)

Steps:
1. acetyl-CoA + L-glutamate => N-acetyl-L-glutamate + coenzyme A + H+ (EC 2.3.1.1)
   enzyme: N-acetylglutamate synthase, encoded by Aco003818, Aco008551, Aco012327, Aco016865, Aco001478
2. N-acetyl-L-glutamate + ATP => N-acetylglutamyl-phosphate + ADP (EC 2.7.2.8)
   enzyme: acetylglutamate kinase, encoded by Aco012831
3. H+ + N-acetylglutamyl-phosphate + NADPH => N-acetyl-L-glutamate 5-semialdehyde + NADP+ + phosphate (EC 1.2.1.38)
   enzyme: N-acetylglutamylphosphate reductase, encoded by Aco004930, Aco000033
4. L-glutamate + N-acetyl-L-glutamate 5-semialdehyde <=> N-acetyl-L-ornithine + 2-oxoglutarate (EC 2.6.1.11)
   enzyme: N-acetylornithine aminotransferase, encoded by Aco001529, Aco001566
5. N-acetyl-L-ornithine + H2O => L-ornithine + acetate (EC 3.5.1.16)
   enzyme: acetylornithine deacetylase, encoded by Aco012896, Aco018849, Aco028297, Aco028298, Aco028299

Genes (15): Aco003818, Aco008551, Aco012327, Aco016865, Aco001478, Aco012831, Aco004930, Aco000033, Aco001529, Aco001566, Aco012896, Aco018849, Aco028297, Aco028298, Aco028299

This is the pathway L-ornithine biosynthesis I

Identifier: GLUTORN-PWY
Pathway class: L-Ornithine Biosynthesis
Part of: L-arginine biosynthesis I (via L-ornithine)
Evidence in the reference record: experimental

Summary (from the reference record of this pathway):
The non-protein amino acid ornithine is an important precursor involved in the biosynthesis of several compounds including arginine and proline, and polyamines. In plants ornithine is believed to be synthesized from glutamate via acetylated intermediates [PMID 16122935]. Two alternative routes have been proposed, the liner pathway (depicted here), and the cyclic pathway (arginine biosynthesis II (acetyl cycle)). In the linear pathway, acetylornithine deacetylase (NAOD) is required for releasing ornithine from acetylornithine in the last step. NAOD activity has not been reported in plants however putative acetylornithine deacetlyase coding genes exist in plants [PMID 16122935].
